MapMan bin: Protein homeostasis > proteolysis > serine-type peptidase activities > chloroplast Clp-type protease complex > adaptor component ClpF
Species: Chenopodium quinoa
Database: MapMan bin assignment (PLAZA 5.0)
Identifier: 19.4.2.9.7
Parent bin: Protein homeostasis > proteolysis > serine-type peptidase activities > chloroplast Clp-type protease complex

Genes assigned to this bin (2):
- AUR62038089
- LOC110684732 (clp protease adapter protein ClpF, chloroplastic-like)
